Glycogen Synthetase Deficiency (SMP0120616, PW121872)

Organism: Mus musculus
Category: Metabolite Pathway / Disease

Reactions and transport
1. Transport: D-Maltose [Extracellular Space] => D-Maltose [Cytosol]
2. D-Maltose => 2 α-D-Glucose; in Cytosol
3. Transport: α-D-Glucose [Extracellular Space] => α-D-Glucose [Cytosol]
4. 4 α-D-Glucose => Glycogen; in Extracellular Space
5. Transport: Glycogen [Extracellular Space] => Glycogen [Cytosol]
6. Glycogen => Dextrin; EC 3.2.1.1; in Extracellular Space
7. Dextrin => 3 α-D-Glucose; in Extracellular Space
8. Adenosine triphosphate + α-D-Glucose => Glucose 6-phosphate + Adenosine diphosphate; EC 2.7.1.2; in Cytosol
9. Phosphate + Glycogen => Amylose + Glucose 1-phosphate; EC 2.4.1.1; in Cytosol
10. Glucose 1-phosphate + Glyceric acid 1,3-biphosphate => α-D-Glucose 1,6-bisphosphate + 3-Phosphoglyceric acid; EC 2.7.1.106; in Cytosol
11. Amylose => Glycogen; EC 2.4.1.18; in Cytosol
12. 4 Amylose => Glycogen + 2 α-D-Glucose; in Cytosol
13. Glucose 1-phosphate <=> Glucose 6-phosphate; EC 5.4.2.2; in Cytosol
14. Glucose 1-phosphate + Uridine triphosphate => Pyrophosphate + Uridine diphosphate glucose; catalyst: UTP--glucose-1-phosphate uridylyltransferase; EC 2.7.7.9; in Cytosol
15. Uridine diphosphate glucose => Glucose 1-phosphate; EC 5.4.2.2; in Cell Membrane
16. Uridine diphosphate glucose => Amylose + Uridine 5'-diphosphate; EC 2.4.1.11; in Cytosol
17. 2 NAD + Uridine diphosphate glucose + Water => 2 NADH + Uridine diphosphate glucuronic acid; catalyst: UDP-glucose 6-dehydrogenase; EC 1.1.1.22; in Cytosol
18. Uridine diphosphate glucuronic acid => Isovalerylglucuronide + Uridine 5'-diphosphate; catalyst: 2-hydroxyacylsphingosine 1-beta-galactosyltransferase (Ugt8a); EC 2.4.1.17; in Endoplasmic Reticulum
19. Water + Isovalerylglucuronide => D-Glucuronic acid + Alcohol; catalyst: Beta-glucuronidase (Gusb); EC 3.2.1.31; in Lysosome
20. D-Maltose => 2 α-D-Glucose; in Cytosol
21. Sucrose + Water => D-Fructose + α-D-Glucose; in Cytosol
22. Transport: D-Fructose [Extracellular Space] => D-Fructose [Cytosol]
23. D-Fructose + Adenosine triphosphate => Adenosine diphosphate + β-D-Fructose 6-phosphate; catalyst: Hexokinase-1 (Hk1); EC 2.7.1.1; in Cytosol
24. β-D-Fructose 6-phosphate <=> Glucose 6-phosphate; catalyst: Glucose-6-phosphate isomerase (Gpi); EC 5.3.1.9; in Cytosol

Linked pathways
Glycolysis (SMP0000040) via Glucose 6-phosphate; Gluconeogenesis (SMP0000128) via Glucose 6-phosphate

Proteins
Beta-glucuronidase (Gusb, P12265); Glucose-6-phosphate isomerase (Gpi, Q8C675); Hexokinase-1 (Hk1, P17710); 2-hydroxyacylsphingosine 1-beta-galactosyltransferase (Ugt8a, Q64676)

Metabolites
3-Phosphoglyceric acid; Adenosine diphosphate; Adenosine triphosphate; Alcohol; Amylose; D-Fructose; D-Glucuronic acid; D-Maltose; Dextrin; Glucose 1-phosphate; Glucose 6-phosphate; Glyceric acid 1,3-biphosphate; Glycogen; Isovalerylglucuronide; NAD; NADH; Phosphate; Pyrophosphate; Sucrose; Uridine 5'-diphosphate; Uridine diphosphate glucose; Uridine diphosphate glucuronic acid; Uridine triphosphate; Water; α-D-Glucose; α-D-Glucose 1,6-bisphosphate; β-D-Fructose 6-phosphate

Description
Glycogen storage disease, also called glycogenosis and dextrinosis, is a rare inborn error of metabolism (IEM) and recessive disorder, which is caused by a defective glycogen synthase. Glycogen synthase catalyzes the conversion of uridine diphosphate glucose into amylose and uridine 5'-diphosphate which amylose is the substrate of 1,4-alpha-glucan-branching enzyme and glycogen debranching enzyme. This disorder is characterized by a large accumulation of glycogen in the liver or muscles. Symptoms of the disorder depends on the type of glycogen storage disease (e.g. GSD I, GSD III, etc.). Treatments are also depend on the type of glycogen storage disease.

References
PMID 21032274, PMID 10656921, PMID 15489334, PMID 18350175, PMID 3764429, PMID 16141072, PMID 19468303, PMID 8575769, PMID 8575768, PMID 2045107